AGORA2 Actinomyces polynesiensis DSM 27066: Glutamate metabolism
Organism: Actinomyces polynesiensis DSM 27066
6 reactions and 10 genes.

reaction | equation | compartment | EC | gene rule | PMID
glutamate racemase | D-Glutamate <=> L-glutamate | cytosol | 5.1.1.3 | TA90_RS11950 | -
glutamate dehydrogenase (NADP) | L-glutamate + Water + Nicotinamide adenine dinucleotide phosphate <=> 2-Oxoglutarate + proton + Nicotinamide adenine dinucleotide phosphate - reduced + Ammonium | cytosol | 1.4.1.4 | TA90_RS10625 or TA90_RS05840 or (TA90_RS05835 or TA90_RS07130) | -
L-Glutamate:NADP+ oxidoreductase (transaminating) | 2 L-glutamate + Nicotinamide adenine dinucleotide phosphate <=> 2-Oxoglutarate + L-glutamine + proton + Nicotinamide adenine dinucleotide phosphate - reduced | cytosol | 1.4.1.13 | (TA90_RS07130 or TA90_RS05835) and TA90_RS05840 | -
glutaminase | L-glutamine + Water => L-glutamate + Ammonium | cytosol | 1.4.1.13, 1.4.7.1, 3.5.1.2, 3.5.1.38, 4.3.3.6, 6.3.4.2, 6.3.5.2, 6.3.5.4, 6.3.5.5 | (TA90_RS06005 or TA90_RS10795) or TA90_RS09325 or TA90_RS06250 | -
(S)-1-pyrroline-5-carboxylate:NADP+ oxidoreductase | 1-Pyrroline-5-carboxylate + 2 Water + Nicotinamide adenine dinucleotide phosphate <=> L-glutamate + proton + Nicotinamide adenine dinucleotide phosphate - reduced | cytosol | - | TA90_RS02350 | -
1-pyrroline-5-carboxylate dehydrogenase | L-Glutamate 5-semialdehyde + Water + Nicotinamide adenine dinucleotide => L-glutamate + 2 proton + Nicotinamide adenine dinucleotide - reduced | cytosol | 1.5.1.12 | TA90_RS02350 | -